Protein modification > phosphorylation > CMGC protein kinase superfamily > protein kinase (CLK/LAMMER)
Zea mays, MapMan bin assignment (PLAZA 5.0)

Identifier: 18.4.3.2
Parent bin: Protein modification > phosphorylation > CMGC protein kinase superfamily

Genes assigned to this bin (6):
- LOC100193018 (putative protein kinase superfamily protein)
- LOC100193059 (uncharacterized LOC100193059)
- LOC100194024 (putative protein kinase superfamily protein)
- LOC100280413 (uncharacterized LOC100280413)
- LOC100501620 (putative protein kinase superfamily protein)
- LOC100501850 (Serine/threonine-protein kinase AFC1)
